Exchange/demand reaction in Grimontia hollisae CIP 101886
Subsystem of AGORA2 Grimontia hollisae CIP 101886, a genome-scale metabolic model of Grimontia hollisae CIP 101886, version 2.01. It holds 160 reactions and 101 genes.
Reactions are grouped by the subsystem they have in other AGORA2 strains.

1. Demand for ATP, Cytosolic
   ATP + H2O → ADP + H+ + phosphate  (cytoplasm)

2. DNA replication
   → DNA replication  (cytoplasm)
   Genes: g.2925.peg.3004 and g.2925.peg.708 and unknown gene and g.2925.peg.2032 and unknown genes and g.2925.peg.2448 and g.2925.peg.2370 and unknown genes and g.2925.peg.2678 and g.2925.peg.1802 and g.2925.peg.913 and g.2925.peg.1176 and unknown gene and g.2925.peg.15 and unknown gene and g.2925.peg.893 and g.2925.peg.6 and g.2925.peg.1477 and g.2925.peg.506 and g.2925.peg.2890

3. Protein biosynthesis
   → Protein biosynthesis  (cytoplasm)
   Genes: g.2925.peg.1236 and g.2925.peg.1642 and g.2925.peg.2355 and g.2925.peg.2474 and g.2925.peg.2105 and g.2925.peg.2672 and g.2925.peg.2656 and g.2925.peg.2079 and g.2925.peg.2691 and g.2925.peg.2116 and g.2925.peg.2289 and g.2925.peg.2148 and g.2925.peg.106 and g.2925.peg.1541 and g.2925.peg.2514 and g.2925.peg.2127 and g.2925.peg.3298 and g.2925.peg.2917 and g.2925.peg.2371 and g.2925.peg.2655 and g.2925.peg.2422 and g.2925.peg.2816 and g.2925.peg.3026 and g.2925.peg.2139 and g.2925.peg.2536 and unknown gene and g.2925.peg.2301 and g.2925.peg.2138 and g.2925.peg.45 and g.2925.peg.860 and (g.2925.peg.2106 or g.2925.peg.3594) and g.2925.peg.1694 and g.2925.peg.2213 and g.2925.peg.2360 and g.2925.peg.2974 and unknown gene and g.2925.peg.2272 and g.2925.peg.3181 and g.2925.peg.2141 and g.2925.peg.2571 and g.2925.peg.3030 and g.2925.peg.2508 and g.2925.peg.2856 and g.2925.peg.2381 and g.2925.peg.2246 and g.2925.peg.2402 and g.2925.peg.1416 and g.2925.peg.472 and g.2925.peg.3547 and g.2925.peg.722 and g.2925.peg.2013 and g.2925.peg.1373 and unknown gene and g.2925.peg.123 and g.2925.peg.3221 and g.2925.peg.870 and g.2925.peg.2191 and g.2925.peg.3045 and g.2925.peg.970 and g.2925.peg.2109 and g.2925.peg.1060 and g.2925.peg.2531 and g.2925.peg.2194 and (g.2925.peg.3480 or g.2925.peg.2976) and g.2925.peg.1500 and g.2925.peg.704 and g.2925.peg.2495 and g.2925.peg.3145 and unknown gene and g.2925.peg.2811 and g.2925.peg.2694 and g.2925.peg.832 and g.2925.peg.2952 and g.2925.peg.2900 and g.2925.peg.2707 and g.2925.peg.1226 and g.2925.peg.2781

4. RNA transcription
   → RNA transcription  (cytoplasm)
   Genes: g.2925.peg.1119 and g.2925.peg.3075 and g.2925.peg.204 and unknown gene and g.2925.peg.2095 and g.2925.peg.3371 and g.2925.peg.2840 and g.2925.peg.2108 and g.2925.peg.1874 and unknown gene and g.2925.peg.2704 and g.2925.peg.727 and g.2925.peg.2897

Boundary reactions, cytoplasm, leaves the system: 4-Hydroxy-benzyl alcohol; 5-deoxyribose; 5-Methylthio-D-ribose; S-Adenosyl-4-methylthio-2-oxobutanoate; Hydroquinone; Sodium; Biotin; 5-Deoxyadenosine; L-homocysteine; KDO(2)-lipid IV(A) with laurate; [ThiS protein].

Boundary reactions, cytoplasm, both ways: 4,5-dihydroxy-2,3-pentanedione; Produced biomass; Sulfur; Thiocarboxy-[ThiS protein].

Boundary reactions, extracellular, both ways: 2-Demethylmenaquinone 8; 2-Hydroxyphenylacetate; L-dopa; 3-methyl-2-oxopentanoate; 4-Aminobenzoate; 5-hydroxy-L-tryptophan; 7-Dehydrochenodeoxycholate; 3alpha,12alpha-Dihydroxy-7-oxo-5beta-cholanate; chenodeoxycholate; Acetate; Acetaldehyde; N-acetyl-D-glucosamine; Adenosine; Adenosylcobalamin; L-alanyl-L-aspartate; L-alanyl-L-glutamine; L-alanyl-L-glutamate; L-alanylglycine; L-alanyl-L-histidine; L-alanyl-L-leucine; L-alanyl-L-threonine; Allantoin; L-arabinose; Arbutin; L-aspartate; calcium(2+); Cob(I)alamin; Cob(II)alamin; Cadmium; L-cysteinylglycine; Choline; Cholate; Chloride; Carbon dioxide; Co2+; cytosine; Cu2+; Cytidine; 2-deoxyadenosine; Deoxycytidine; Gemcitabine; 2,2-Difluorodeoxyuridine; Deoxyguanosine; Deoxyinosine; Dopamine; 2-deoxy-D-ribose; Deoxyuridine; Ethanol; Fe2+; Fe3+; Formate; D-Fructose; Fumarate; D-Galactose; galactitol; D-Glucosamine; glycolaldehyde; D-glucose; L-glutamate; Glycyl-L-asparagine; Glycyl-L-aspartate; Glycerol; Glycerol 3-phosphate; Gly-Cys; Glycyl-L-glutamine; Glycyl-L-glutamate; Glycylleucine; Glycyl-L-methionine; Glycylphenylalanine; Glycylproline; Glycyl-L-tyrosine; Guanine; proton; Water; Hexadecanoate (n-C16:0); Hg2+; L-histidine; Hypoxanthine; L-isoleucine; Indole; Inosine; potassium; L-lactate; L-leucine; Maltose; Maltohexaose; maltotriose; D-Mannose; methanol; D-Methionine; L-methionine; L-methionyl-L-alanine; L-Methionine Sulfoxide; magnesium; Mn2+; D-Mannitol; Menaquinone 8; Sodium; Ammonium; NMN; Nitrite; Nitrate; O2; octadecanoate (n-C18:0); oxalate(2-); Lead; p-Cresol; L-phenylalanine; hydrogenphosphate; Pimelate; (R)-Pantothenate; Propionate; Diphosphate; Phenylpropanoate; L-proline; Pyridoxamine; Pyridoxal; Pyridoxine; D-ribose; Salicin; D-glucitol; L-serine; sulfate; Serotonin; Succinate; Sucrose; Thiamin; Thymidine; trimethylamine; Trimethylamine N-oxide; Trehalose; L-tryptophan; Tryptamine; tetradecanoate (n-C14:0); L-tyrosine; uracil; Uridine; L-valine; Xanthine; aldehydo-D-xylose; Zinc.

Genes: g.2925.peg.3004, g.2925.peg.708, g.2925.peg.2032, g.2925.peg.2448, g.2925.peg.2370, g.2925.peg.2678, g.2925.peg.1802, g.2925.peg.913, g.2925.peg.1176, g.2925.peg.15, g.2925.peg.893, g.2925.peg.6, g.2925.peg.1477, g.2925.peg.506, g.2925.peg.2890, g.2925.peg.1236, g.2925.peg.1642, g.2925.peg.2355, g.2925.peg.2474, g.2925.peg.2105, g.2925.peg.2672, g.2925.peg.2656, g.2925.peg.2079, g.2925.peg.2691, g.2925.peg.2116, g.2925.peg.2289, g.2925.peg.2148, g.2925.peg.106, g.2925.peg.1541, g.2925.peg.2514, g.2925.peg.2127, g.2925.peg.3298, g.2925.peg.2917, g.2925.peg.2371, g.2925.peg.2655, g.2925.peg.2422, g.2925.peg.2816, g.2925.peg.3026, g.2925.peg.2139, g.2925.peg.2536, g.2925.peg.2301, g.2925.peg.2138, g.2925.peg.45, g.2925.peg.860, g.2925.peg.2106, g.2925.peg.3594, g.2925.peg.1694, g.2925.peg.2213, g.2925.peg.2360, g.2925.peg.2974, g.2925.peg.2272, g.2925.peg.3181, g.2925.peg.2141, g.2925.peg.2571, g.2925.peg.3030, g.2925.peg.2508, g.2925.peg.2856, g.2925.peg.2381, g.2925.peg.2246, g.2925.peg.2402, g.2925.peg.1416, g.2925.peg.472, g.2925.peg.3547, g.2925.peg.722, g.2925.peg.2013, g.2925.peg.1373, g.2925.peg.123, g.2925.peg.3221, g.2925.peg.870, g.2925.peg.2191, g.2925.peg.3045, g.2925.peg.970, g.2925.peg.2109, g.2925.peg.1060, g.2925.peg.2531, g.2925.peg.2194, g.2925.peg.3480, g.2925.peg.2976, g.2925.peg.1500, g.2925.peg.704, g.2925.peg.2495, g.2925.peg.3145, g.2925.peg.2811, g.2925.peg.2694, g.2925.peg.832, g.2925.peg.2952, g.2925.peg.2900, g.2925.peg.2707, g.2925.peg.1226, g.2925.peg.2781, g.2925.peg.1119, g.2925.peg.3075, g.2925.peg.204, g.2925.peg.2095, g.2925.peg.3371, g.2925.peg.2840, g.2925.peg.2108, g.2925.peg.1874, g.2925.peg.2704, g.2925.peg.727, g.2925.peg.2897